Organism: Olpidium bornovanus. Proteins placed by automatic annotation (unreviewed entries).

Sub-pathway: L-ornithine and urea from L-arginine
Step 1 of 1: arginase (EC 3.5.3.1). Genes: BJ554DRAFT_2672 (A0A8H8DLR9)
  L-arginine + H2O = urea + L-ornithine [RHEA:20569]

Pathway: urea cycle (nitrogen metabolism) in Olpidium bornovanus.
